NAD(+) biosynthesis in Arboricoccus pini

Class: Cofactor biosynthesis. Proteins placed by automatic annotation (unreviewed entries).

Sub-pathway: deamido-NAD(+) from nicotinate D-ribonucleotide
Step 1 of 1: nicotinate-nucleotide adenylyltransferase (EC 2.7.7.18). Genes: nadD (SAMN07250955_101376, A0A212Q2Z9)
  nicotinate beta-D-ribonucleotide + ATP + H(+) = deamido-NAD(+) + diphosphate [RHEA:22860]

Sub-pathway: NAD(+) from deamido-NAD(+) (L-Gln route)
Step 1 of 1: NAD(+) synthase (glutamine-hydrolyzing) (EC 6.3.5.1). Genes: nadE (SAMN07250955_106186, A0A212R8C5)
  deamido-NAD(+) + L-glutamine + ATP + H2O = L-glutamate + AMP + diphosphate + NAD(+) + H(+) [RHEA:24384]
